Organism: Olea europaea
Source: MapMan bin assignment (PLAZA 5.0)

Genes assigned to this bin (2):
- Oeu025915.1
- Oeu061694.1

MapMan bin: Protein biosynthesis > aminoacyl-tRNA synthetase activities > isoleucine-tRNA ligase
Identifier: 17.2.11
Parent bin: Protein biosynthesis > aminoacyl-tRNA synthetase activities
